A KEGG organism pathway
Organism: Arsenophonus apicola ArsBeeUS (Prokaryotes > Bacteria > Enterobacteria > Arsenophonus)
Derived from the reference map by orthology, which does not show that the pathway is active here.
Only part of this genome's gene assignments is listed here.

[Reaction sequence 1]
(1) L-Aspartate => 4-Phospho-L-aspartate. ATP + L-Aspartate <=> ADP + 4-Phospho-L-aspartate (R00480, EC 2.7.2.4). Catalysed by aspartate kinase: lysC (LDL57_14315); bifunctional aspartokinase / homoserine dehydrogenase 1: thrA (LDL57_12995); bifunctional aspartokinase / homoserine dehydrogenase 2: LDL57_15190.
(2) 4-Phospho-L-aspartate => L-Aspartate 4-semialdehyde. L-Aspartate 4-semialdehyde + Orthophosphate + NADP+ <=> 4-Phospho-L-aspartate + NADPH + H+ (R02291, EC 1.2.1.11). Catalysed by aspartate-semialdehyde dehydrogenase: asd (LDL57_00025).
(3) L-Aspartate 4-semialdehyde <=> L-Homoserine. L-Homoserine + NAD+ <=> L-Aspartate 4-semialdehyde + NADH + H+ (R01773, EC 1.1.1.3). Catalysed by bifunctional aspartokinase / homoserine dehydrogenase 1: thrA; bifunctional aspartokinase / homoserine dehydrogenase 2: LDL57_15190. Alternatively: L-Homoserine + NADP+ <=> L-Aspartate 4-semialdehyde + NADPH + H+ (R01775, EC 1.1.1.3). Catalysed by bifunctional aspartokinase / homoserine dehydrogenase 1: thrA; bifunctional aspartokinase / homoserine dehydrogenase 2: LDL57_15190.
(4) L-Homoserine => O-Phospho-L-homoserine. ATP + L-Homoserine <=> ADP + O-Phospho-L-homoserine (R01771, EC 2.7.1.39). Catalysed by homoserine kinase: thrB (LDL57_12990).
(5) O-Phospho-L-homoserine => L-Threonine. O-Phospho-L-homoserine + H2O <=> L-Threonine + Orthophosphate (R01466, EC 4.2.3.1). Catalysed by threonine synthase: thrC (LDL57_12985).

[Reaction sequence 2]
(1) 3-Phospho-D-glycerate <=> 3-Phosphonooxypyruvate. 3-Phospho-D-glycerate + NAD+ <=> 3-Phosphonooxypyruvate + NADH + H+ (R01513, EC 1.1.1.95). Catalysed by D-3-phosphoglycerate dehydrogenase / 2-oxoglutarate reductase: serA (LDL57_11605).
(2) 3-Phosphonooxypyruvate <=> O-Phospho-L-serine. O-Phospho-L-serine + 2-Oxoglutarate <=> 3-Phosphonooxypyruvate + L-Glutamate (R04173, EC 2.6.1.52). Catalysed by phosphoserine aminotransferase: serC (LDL57_10210).
(3) O-Phospho-L-serine => L-Serine. O-Phospho-L-serine + H2O <=> L-Serine + Orthophosphate (R00582, EC 3.1.3.3). Catalysed by phosphoserine phosphatase: serB (LDL57_13055).

[Reaction sequence 3 (genes listed for only part of it)]
(1) Glycine + Lipoylprotein => [Protein]-S8-aminomethyldihydrolipoyllysine + CO2. Reaction R03425.
(2) [Protein]-S8-aminomethyldihydrolipoyllysine + Tetrahydrofolate <=> Dihydrolipoylprotein + 5,10-Methylenetetrahydrofolate + Ammonia (R04125, EC 2.1.2.10). Catalysed by glycine cleavage system T protein (aminomethyltransferase): gcvT (LDL57_11560).
(3) Dihydrolipoylprotein => Lipoylprotein. Dihydrolipoylprotein + NAD+ <=> Lipoylprotein + NADH + H+ (R03815, EC 1.8.1.4). Catalysed by dihydrolipoyl dehydrogenase: lpdA (LDL57_12010).
(4) From the substrate of step 2: Glycine + Tetrahydrofolate => Ammonia + 5,10-Methylenetetrahydrofolate. Glycine + Tetrahydrofolate + NAD+ <=> 5,10-Methylenetetrahydrofolate + Ammonia + CO2 + NADH + H+ (R01221, EC 1.4.1.27). Catalysed by dihydrolipoyl dehydrogenase: lpdA; glycine cleavage system T protein (aminomethyltransferase): gcvT.

[Further reactions]
- Glycine <=> L-Serine. 5,10-Methylenetetrahydrofolate + Glycine + H2O <=> Tetrahydrofolate + L-Serine (R00945, EC 2.1.2.1). Catalysed by glycine hydroxymethyltransferase: LDL57_04410.
- L-Serine => Pyruvate. L-Serine <=> Pyruvate + Ammonia (R00220, EC 4.3.1.17, 4.3.1.19). Catalysed by L-serine dehydratase: LDL57_09030, LDL57_10445; threonine dehydratase: ilvA (LDL57_00885).
- L-2,4-Diaminobutanoate => 1,3-Diaminopropane. L-2,4-Diaminobutanoate <=> 1,3-Diaminopropane + CO2 (R07650, EC 4.1.1.86). Catalysed by L-2,4-diaminobutyrate decarboxylase: LDL57_13580.
- L-Threonine => 2-Oxobutanoate. L-Threonine <=> 2-Oxobutanoate + Ammonia (R00996, EC 4.3.1.19). Catalysed by threonine dehydratase: ilvA.
- L-Serine => Phosphatidylserine. CDP-diacylglycerol + L-Serine <=> CMP + Phosphatidylserine (R01800, EC 2.7.8.8). Catalysed by CDP-diacylglycerol---serine O-phosphatidyltransferase: pssA (LDL57_10995).
- L-Serine => L-Tryptophan. L-Serine + Indoleglycerol phosphate <=> L-Tryptophan + D-Glyceraldehyde 3-phosphate + H2O (R02722, EC 4.2.1.20). Catalysed by tryptophan synthase alpha chain: trpA (LDL57_07710); tryptophan synthase beta chain: trpB (LDL57_07715).
- 2-Phospho-D-glycerate <=> 3-Phospho-D-glycerate (R01518, EC 5.4.2.11). Catalysed by 2,3-bisphosphoglycerate-dependent phosphoglycerate mutase: gpmA (LDL57_10510); 2,3-bisphosphoglycerate-dependent phosphoglycerate mutase: gpmB (LDL57_13020).

The pathway described above: Glycine, serine and threonine metabolism - Arsenophonus apicola ArsBeeUS
KEGG pathway aet00260
Class: Metabolism > Amino acid metabolism

[Modules complete in this genome]
- Serine biosynthesis, glycerate-3P => serine (M00020)
- Threonine biosynthesis, aspartate => homoserine => threonine (M00018)
